Lipid IV(A) biosynthesis in Sulfurivirga caldicuralii

Class: Glycolipid biosynthesis. Proteins placed by automatic annotation (unreviewed entries).

Sub-pathway: lipid IV(A) from (3R)-3-hydroxytetradecanoyl-[acyl-carrier-protein] and UDP-N-acetyl-alpha-D-glucosamine
Step 1 of 6: acyl-[acyl-carrier-protein]--UDP-N-acetylglucosamine O-acyltransferase (EC 2.3.1.129). Genes: lpxA (SAMN05443662_0525, A0A1N6E0P1)
  a (3R)-hydroxyacyl-[ACP] + UDP-N-acetyl-alpha-D-glucosamine = a UDP-3-O-[(3R)-3-hydroxyacyl]-N-acetyl-alpha-D-glucosamine + holo-[ACP] [RHEA:67812]
Step 2 of 6: UDP-3-O-acyl-N-acetylglucosamine deacetylase (EC 3.5.1.108). Genes: lpxC (SAMN05443662_0447, A0A1N6DW88)
  a UDP-3-O-[(3R)-3-hydroxyacyl]-N-acetyl-alpha-D-glucosamine + H2O = a UDP-3-O-[(3R)-3-hydroxyacyl]-alpha-D-glucosamine + acetate [RHEA:67816]
Step 4 of 6: UDP-2,3-diacylglucosamine diphosphatase (EC 3.6.1.54). Genes: lpxH (SAMN05443662_0916, A0A1N6F4J2)
  UDP-2-N,3-O-bis[(3R)-3-hydroxytetradecanoyl]-alpha-D-glucosamine + H2O = 2-N,3-O-bis[(3R)-3-hydroxytetradecanoyl]-alpha-D-glucosaminyl 1-phosphate + UMP + 2 H(+) [RHEA:25213]
Step 6 of 6: tetraacyldisaccharide 4'-kinase (EC 2.7.1.130). Genes: lpxK (SAMN05443662_0935, A0A1N6F5Y9)
  a lipid A disaccharide + ATP = a lipid IVA + ADP + H(+) [RHEA:67840]
